Galactose metabolism in Pseudonocardia sulfidoxydans NBRC 16205

Class: Carbohydrate metabolism. Proteins placed by automatic annotation (unreviewed entries).

Member: UDP-glucose--hexose-1-phosphate uridylyltransferase (EC 2.7.7.12). Genes: galT (PSU4_08730, A0A511DAU3)
  alpha-D-galactose 1-phosphate + UDP-alpha-D-glucose = alpha-D-glucose 1-phosphate + UDP-alpha-D-galactose [RHEA:13989]
Member: UDP-glucose 4-epimerase (EC 5.1.3.2). Genes: galE (PSU4_33750, A0A511DI01)
  UDP-alpha-D-glucose = UDP-alpha-D-galactose [RHEA:22168]
